One subsystem of KBase model GCF_000013705.1, a genome-scale metabolic model of Methylobacillus flagellatus KT: 45 reactions and 41 genes.
The model file names no subsystems; reactions are grouped by the subsystem or pathway that their identifiers have in BiGG, VMH, KEGG or MetaCyc, so a group may be only a fragment of its pathway.

1. Lead (Pb+2) ABC transporter
   H2O [cytosol] + ATP [cytosol] + Pb [cytosol] => ADP [cytosol] + Phosphate [cytosol] + H+ [cytosol] + Pb [extracellular space]
   Genes: MFLA_RS05535 and MFLA_RS13000 and MFLA_RS04805

2. oligopeptide-transporting ATPase, EC 3.6.3.23, 3.A.1.5.-
   H2O [cytosol] + ATP [cytosol] + L-alanylglycine [extracellular space] => ADP [cytosol] + Phosphate [cytosol] + H+ [cytosol] + L-alanylglycine [cytosol]
   Genes: MFLA_RS09445 or MFLA_RS09460 or (MFLA_RS12195 and MFLA_RS07610)

3. Dipeptide transport via ABC system (ala-thr), EC 3.A.1.5.-
   H2O [cytosol] + ATP [cytosol] + ala-L-Thr-L [extracellular space] => ADP [cytosol] + Phosphate [cytosol] + H+ [cytosol] + ala-L-Thr-L [cytosol]
   Genes: MFLA_RS09445 or MFLA_RS09460 or (MFLA_RS12195 and MFLA_RS07610)

4. Dipeptide transport via ABC system (ala-glu), EC 3.A.1.5.-
   H2O [cytosol] + ATP [cytosol] + ala-L-glu-L [extracellular space] => ADP [cytosol] + Phosphate [cytosol] + H+ [cytosol] + ala-L-glu-L [cytosol]
   Genes: MFLA_RS09445 or MFLA_RS09460 or (MFLA_RS12195 and MFLA_RS07610)

5. salicin transport via PEP:Pyr PTS
   Phosphoenolpyruvate [cytosol] + Salicin [extracellular space] <=> Pyruvate [cytosol] + Salicin-6P [cytosol]
   Genes: MFLA_RS00775

6. oligopeptide-transporting ATPase, EC 3.6.3.23, 3.A.1.5.-
   H2O [cytosol] + ATP [cytosol] + Cys-Gly [extracellular space] => ADP [cytosol] + Phosphate [cytosol] + H+ [cytosol] + Cys-Gly [cytosol]
   Genes: MFLA_RS09445 or MFLA_RS09460 or (MFLA_RS12195 and MFLA_RS07610)

7. Ammonia transport via diffusion
   NH3 [extracellular space] <=> NH3 [cytosol]
   Genes: MFLA_RS08995 and MFLA_RS12825 and MFLA_RS02230

8. hexanesulfonate transport via ABC system
   H2O [cytosol] + ATP [cytosol] + hexanesulfonate [extracellular space] => ADP [cytosol] + Phosphate [cytosol] + H+ [cytosol] + hexanesulfonate [cytosol]
   Genes: MFLA_RS08010 and MFLA_RS08005 and MFLA_RS07980 and MFLA_RS08015 and MFLA_RS07985 and MFLA_RS08030

9. oligopeptide-transporting ATPase, EC 3.6.3.23, 3.A.1.5.-
   H2O [cytosol] + ATP [cytosol] + Gly-Met [extracellular space] => ADP [cytosol] + Phosphate [cytosol] + H+ [cytosol] + Gly-Met [cytosol]
   Genes: MFLA_RS09445 or MFLA_RS09460 or (MFLA_RS12195 and MFLA_RS07610)

10. cytochrome oxidase bo3 (ubiquinol-8: 2.5 protons)
   0.5 O2 [cytosol] + 2.5 H+ [cytosol] + Ubiquinol-8 [cytosol] => H2O [cytosol] + 2.5 H+ [extracellular space] + Ubiquinone-8 [cytosol]
   Genes: MFLA_RS06630 or MFLA_RS06620 or MFLA_RS06615 or MFLA_RS06625 or (MFLA_RS05560 and MFLA_RS04825 and MFLA_RS04830 and MFLA_RS05555)

11. Hexadecanoate transport via proton symport
   H+ [extracellular space] + Palmitate [extracellular space] <=> H+ [cytosol] + Palmitate [cytosol]
   Genes: MFLA_RS13540

12. oligopeptide-transporting ATPase, EC 3.6.3.23, 3.A.1.5.-
   H2O [cytosol] + ATP [cytosol] + ala-L-asp-L [extracellular space] => ADP [cytosol] + Phosphate [cytosol] + H+ [cytosol] + ala-L-asp-L [cytosol]
   Genes: MFLA_RS09445 or MFLA_RS09460 or (MFLA_RS12195 and MFLA_RS07610)

13. Gly-Phe ABC transporters, EC 3.A.1.5.-
   H2O [cytosol] + ATP [cytosol] + Gly-Phe [extracellular space] => ADP [cytosol] + Phosphate [cytosol] + H+ [cytosol] + Gly-Phe [cytosol]
   Genes: MFLA_RS09445 or MFLA_RS09460 or (MFLA_RS12195 and MFLA_RS07610)

14. Gly-Cys ABC transporters, EC 3.A.1.5.-
   H2O [cytosol] + ATP [cytosol] + Gly-Cys [extracellular space] => ADP [cytosol] + Phosphate [cytosol] + H+ [cytosol] + Gly-Cys [cytosol]
   Genes: MFLA_RS09445 or MFLA_RS09460 or (MFLA_RS12195 and MFLA_RS07610)

15. oligopeptide-transporting ATPase, EC 3.6.3.23, 3.A.1.5.-
   H2O [cytosol] + ATP [cytosol] + Gly-Gln [extracellular space] => ADP [cytosol] + Phosphate [cytosol] + H+ [cytosol] + Gly-Gln [cytosol]
   Genes: MFLA_RS09445 or MFLA_RS09460 or (MFLA_RS12195 and MFLA_RS07610)

16. Mg2+-importing ATPase, EC 3.6.3.2, 7.2.2.m
   H2O [cytosol] + ATP [cytosol] + Mg [extracellular space] => ADP [cytosol] + Phosphate [cytosol] + H+ [cytosol] + Mg [cytosol]

17. Arsenate transporter
   Arsenate [cytosol] => Arsenate [extracellular space]
   Genes: MFLA_RS07635

18. ZN2t4
   Zn2+ [cytosol] + H+ [extracellular space] + K+ [extracellular space] <=> Zn2+ [extracellular space] + H+ [cytosol] + K+ [cytosol]
   Genes: MFLA_RS02100

19. Gly-Try ABC transporters, EC 3.A.1.5.-
   H2O [cytosol] + ATP [cytosol] + Gly-Tyr [extracellular space] => ADP [cytosol] + Phosphate [cytosol] + H+ [cytosol] + Gly-Tyr [cytosol]
   Genes: MFLA_RS09445 or MFLA_RS09460 or (MFLA_RS12195 and MFLA_RS07610)

20. Proton sodium antiport
   H+ [cytosol] + Na+ [extracellular space] <=> H+ [extracellular space] + Na+ [cytosol]
   Genes: MFLA_RS05780 or (MFLA_RS08210 and MFLA_RS08215 and MFLA_RS08190) or (MFLA_RS08210 and MFLA_RS08215 and MFLA_RS08190)

21. Tetradecanoate transport via proton symport
   H+ [extracellular space] + Myristic acid [extracellular space] <=> H+ [cytosol] + Myristic acid [cytosol]
   Genes: MFLA_RS13540

22. oligopeptide-transporting ATPase, EC 3.6.3.23, 3.A.1.5.-
   H2O [cytosol] + ATP [cytosol] + Ala-Leu [extracellular space] => ADP [cytosol] + Phosphate [cytosol] + H+ [cytosol] + Ala-Leu [cytosol]
   Genes: MFLA_RS09445 or MFLA_RS09460 or (MFLA_RS12195 and MFLA_RS07610)

23. nitrate-transporting ATPase, EC 3.6.3.26, 7.3.2.e
   H2O [cytosol] + ATP [cytosol] + Nitrate [extracellular space] => ADP [cytosol] + Phosphate [cytosol] + H+ [cytosol] + Nitrate [cytosol]
   Genes: MFLA_RS13055 and MFLA_RS07925

24. nitrate transport in via proton symport
   H+ [extracellular space] + Nitrate [extracellular space] <=> H+ [cytosol] + Nitrate [cytosol]
   Genes: MFLA_RS01660

25. cadminum transport out via antiport
   H+ [extracellular space] + K+ [extracellular space] + Cd2+ [cytosol] <=> H+ [cytosol] + K+ [cytosol] + Cd2+ [extracellular space]
   Genes: MFLA_RS02100

26. cysteate transport via ABC system
   H2O [cytosol] + ATP [cytosol] + L-Cysteate [extracellular space] => ADP [cytosol] + Phosphate [cytosol] + H+ [cytosol] + L-Cysteate [cytosol]
   Genes: MFLA_RS08010 and MFLA_RS08005 and MFLA_RS07980 and MFLA_RS08015 and MFLA_RS07985 and MFLA_RS08030

27. oligopeptide-transporting ATPase, EC 3.6.3.23
   H2O [cytosol] + ATP [cytosol] + gly-asp-L [extracellular space] => ADP [cytosol] + Phosphate [cytosol] + H+ [cytosol] + gly-asp-L [cytosol]
   Genes: MFLA_RS09445 or MFLA_RS09460 or (MFLA_RS12195 and MFLA_RS07610)

28. MOPS transport via ABC system
   H2O [cytosol] + ATP [cytosol] + MOPS [extracellular space] => ADP [cytosol] + Phosphate [cytosol] + H+ [cytosol] + MOPS [cytosol]
   Genes: MFLA_RS08010 and MFLA_RS08005 and MFLA_RS07980 and MFLA_RS08015 and MFLA_RS07985 and MFLA_RS08030

29. Dipeptide transport via ABC system (gly-pro-L), EC 3.A.1.5.-
   H2O [cytosol] + ATP [cytosol] + gly-pro-L [extracellular space] => ADP [cytosol] + Phosphate [cytosol] + H+ [cytosol] + gly-pro-L [cytosol]
   Genes: MFLA_RS09445 or MFLA_RS09460 or (MFLA_RS12195 and MFLA_RS07610)

30. sulfate transport in via proton symport, EC 2.A.53.-.-
   Sulfate [extracellular space] + H+ [extracellular space] <=> Sulfate [cytosol] + H+ [cytosol]
   Genes: MFLA_RS10170

31. cytochrome-c oxidase (H+/e- = 2), EC 1.9.3.1
   0.5 O2 [cytosol] + 6 H+ [cytosol] + 2 Cytochrome c2+ [cytosol] <=> H2O [cytosol] + 4 H+ [extracellular space] + 2 Cytochrome c3+ [cytosol]
   Genes: MFLA_RS07410 and MFLA_RS07425 and MFLA_RS07415 and MFLA_RS07420

32. Gly-Leu ABC transporters, EC 3.A.1.5.-
   H2O [cytosol] + ATP [cytosol] + Gly-Leu [extracellular space] => ADP [cytosol] + Phosphate [cytosol] + H+ [cytosol] + Gly-Leu [cytosol]
   Genes: MFLA_RS09445 or MFLA_RS09460 or (MFLA_RS12195 and MFLA_RS07610)

33. O2 transport via diffusion
   O2 [extracellular space] <=> O2 [cytosol]

34. Dipeptide transport via ABC system (gly-glu)
   H2O [cytosol] + ATP [cytosol] + gly-glu-L [extracellular space] => ADP [cytosol] + Phosphate [cytosol] + H+ [cytosol] + gly-glu-L [cytosol]
   Genes: MFLA_RS09445 or MFLA_RS09460 or (MFLA_RS12195 and MFLA_RS07610)

35. oligopeptide-transporting ATPase, EC 3.6.3.23, 3.A.1.5.-
   H2O [cytosol] + ATP [cytosol] + Ala-Gln [extracellular space] => ADP [cytosol] + Phosphate [cytosol] + H+ [cytosol] + Ala-Gln [cytosol]
   Genes: MFLA_RS09445 or MFLA_RS09460 or (MFLA_RS12195 and MFLA_RS07610)

36. Dipeptide transport via ABC system (met-ala), EC 3.A.1.5.-
   H2O [cytosol] + ATP [cytosol] + met-L-ala-L [extracellular space] => ADP [cytosol] + Phosphate [cytosol] + H+ [cytosol] + met-L-ala-L [cytosol]
   Genes: MFLA_RS09445 or MFLA_RS09460 or (MFLA_RS12195 and MFLA_RS07610)

37. Dipeptide transport via ABC system (gly-asn), EC 3.A.1.5.-
   H2O [cytosol] + ATP [cytosol] + gly-asn-L [extracellular space] => ADP [cytosol] + Phosphate [cytosol] + H+ [cytosol] + gly-asn-L [cytosol]
   Genes: MFLA_RS09445 or MFLA_RS09460 or (MFLA_RS12195 and MFLA_RS07610)

38. Octadecanoate transport via proton symport
   H+ [extracellular space] + ocdca [extracellular space] <=> H+ [cytosol] + ocdca [cytosol]
   Genes: MFLA_RS13540

39. oligopeptide-transporting ATPase, EC 3.6.3.23, 3.A.1.5.-
   H2O [cytosol] + ATP [cytosol] + Ala-His [extracellular space] => ADP [cytosol] + Phosphate [cytosol] + H+ [cytosol] + Ala-His [cytosol]
   Genes: MFLA_RS09445 or MFLA_RS09460 or (MFLA_RS12195 and MFLA_RS07610)

40. CO2 transporter via diffusion
   CO2 [extracellular space] <=> CO2 [cytosol]

41. transport of 4-hydroxybenzyl alcohol [extraorganism-cytosol](passive)
   4-Hydroxy-benzylalcohol [cytosol] => 4-Hydroxy-benzylalcohol [extracellular space]

42. chlorideion transport out via diffusion
   Cl- [extracellular space] => Cl- [cytosol]

43. cobalt transport in/out via permease (no H+)
   Co2+ [extracellular space] => Co2+ [cytosol]

44. Copper transport via ABC system
   H2O [cytosol] + ATP [cytosol] + Cu2+ [extracellular space] => ADP [cytosol] + Phosphate [cytosol] + Cu2+ [cytosol] + H+ [cytosol]
   Genes: MFLA_RS03240 and MFLA_RS05535 and MFLA_RS13000 and MFLA_RS04805

45. Copper-transporting ATPase, EC 3.6.3.-, 3.6.3.4, 3.A.3.-.-
   H2O [cytosol] + ATP [cytosol] + Cu2+ [cytosol] => ADP [cytosol] + Phosphate [cytosol] + Cu2+ [extracellular space] + H+ [cytosol]
   Genes: MFLA_RS03240 and MFLA_RS05535 and MFLA_RS13000 and MFLA_RS04805

Subsystem: Transport